A KEGG organism pathway
Organism: Antiquaquibacter oligotrophicus (Prokaryotes > Bacteria > Actinomycetota > Antiquaquibacter)
Derived from the reference map by orthology, which does not show that the pathway is active here.

## Genes
bsh (LH407_09190): choloylglycine hydrolase [K01442; EC 3.5.1.24]

The pathway described above: Secondary bile acid biosynthesis - Antiquaquibacter oligotrophicus
KEGG pathway aog00121
Class: Metabolism > Lipid metabolism

The secondary bile acids are derived from the primary bile acids by the enzymatic action of intestinal bacteria through the process of deconjugation and dehydroxylation. The secondary bile acids in humans include deoxycholic acid and lithocholic acid, formed from the 7alpha-dehydroxylation of cholic acid and chenodeoxycholic acid, respectively.
